Organism: Micromonospora cremea. Proteins placed by automatic annotation (unreviewed entries).

Member: trehalose-phosphatase (EC 3.1.3.12). Genes: SAMN04489832_5576 (A0A1N6AIB6)
  alpha,alpha-trehalose 6-phosphate + H2O = alpha,alpha-trehalose + phosphate [RHEA:23420]
Other members. Genes: SAMN04489832_1253 (A0A1N5V155)

Pathway: trehalose biosynthesis (glycan biosynthesis) in Micromonospora cremea.
